Organism: Acinetobacter haemolyticus CIP 64.3 = MTCC 9819. Proteins placed by automatic annotation (unreviewed entries).

Sub-pathway: 2-amino-4-hydroxy-6-hydroxymethyl-7,8-dihydropteridine diphosphate from 7,8-dihydroneopterin triphosphate
Step 3 of 4: dihydroneopterin aldolase (EC 4.1.2.25). Genes: F927_01467 (N9GN99)
  7,8-dihydroneopterin = 6-hydroxymethyl-7,8-dihydropterin + glycolaldehyde [RHEA:10540]

Sub-pathway: 7,8-dihydrofolate from 2-amino-4-hydroxy-6-hydroxymethyl-7,8-dihydropteridine diphosphate and 4-aminobenzoate
Step 1 of 2: dihydropteroate synthase (EC 2.5.1.15). Genes: F927_03030 (N9EZH8)
  (7,8-dihydropterin-6-yl)methyl diphosphate + 4-aminobenzoate = 7,8-dihydropteroate + diphosphate [RHEA:19949]
Step 2 of 2: tetrahydrofolate synthase (EC 6.3.2.17); dihydrofolate synthase (EC 6.3.2.12). Genes: F927_02563 (N9F216)
  (6S)-5,6,7,8-tetrahydrofolyl-(gamma-L-Glu)(n) + L-glutamate + ATP = (6S)-5,6,7,8-tetrahydrofolyl-(gamma-L-Glu)(n+1) + ADP + phosphate + H(+) [RHEA:10580]
  7,8-dihydropteroate + L-glutamate + ATP = 7,8-dihydrofolate + ADP + phosphate + H(+) [RHEA:23584]
  (6R)-5,10-methylenetetrahydrofolyl-(gamma-L-Glu)(n) + L-glutamate + ATP = (6R)-5,10-methylenetetrahydrofolyl-(gamma-L-Glu)(n+1) + ADP + phosphate + H(+) [RHEA:51912]
  10-formyltetrahydrofolyl-(gamma-L-Glu)(n) + L-glutamate + ATP = 10-formyltetrahydrofolyl-(gamma-L-Glu)(n+1) + ADP + phosphate + H(+) [RHEA:51904]

Sub-pathway: 5,6,7,8-tetrahydrofolate from 7,8-dihydrofolate
Step 1 of 1: dihydrofolate reductase (EC 1.5.1.3). Genes: F927_02688 (N9F0U9)
  (6S)-5,6,7,8-tetrahydrofolate + NADP(+) = 7,8-dihydrofolate + NADPH + H(+) [RHEA:15009]

Not placed at a step:
Other members. Genes: F927_00045 (N9FH83), F927_01466 (N9GGR3)

Pathway: tetrahydrofolate biosynthesis (cofactor biosynthesis) in Acinetobacter haemolyticus CIP 64.3 = MTCC 9819.
